Circadian rhythm

Organism: Musa acuminata
Source: Plant Reactome R-MAC-8933811; GO: circadian rhythm (GO:0007623)

Inferred computationally, by protein orthology, from the curated rice pathway; names of forms and residue numbers follow that pathway's proteins.

Steps (the source gives no order; links and order are inferred where one step's product is used by another):

Reaction 1: Expression of PRR37/73
Outputs: Ma09_g04200 + Homologues of PRR37
Takes place in: nucleoplasm
Where:
  Homologues of PRR37 = any of Ma10_g05450, Ma08_g01820
Followed by: step 2

Reaction 2: Expression of CCA1
Outputs: Homologues of CCA1
Takes place in: nucleoplasm
Activated by: CK2 alpha:CK2 beta | PIF3:PHYA
Inhibitors (-): Ma09_g04200 | Homologues of PRR37 | Ma11_g01700
Where:
  Homologues of CCA1 = any of Ma01_g01670, Ma10_g07650
  CK2 alpha:CK2 beta = complex of Homologues of CK2 beta, Homologues of CK2 alpha
  Homologues of CK2 beta = any of Ma05_g16000, Ma08_g15420, Ma04_g36590, Ma04_g18400, Ma04_g32940, Ma02_g12220
  Homologues of CK2 alpha = any of Ma06_g36630, Ma09_g09220
  PIF3:PHYA = complex of Ghost homologue of PIF3, Ma08_g05980
Followed by: step 4, step 3

Reaction 3: Phosphorylation of CCA1
Inputs: Homologues of CCA1 + ATP
Outputs: ADP + phosphorylated Homologues of CCA1
Takes place in: nucleoplasm
Catalyst: CK2 alpha:CK2 beta, protein serine/threonine kinase activity (EC 2.7.11.-)
Followed by: step 4

Reaction 4: Expression of PRR1/TOC1
Outputs: Homologues of TOC1
Takes place in: nucleoplasm
Activated by: Homologues of OsGI
Inhibitors (-): Homologues of CCA1
Where:
  Homologues of TOC1 = any of Ma02_g06530, Ma09_g19760, Ma10_g07450
  Homologues of OsGI = any of Ma10_g27250, Ma10_g20950, Ma07_g09610
Followed by: step 5, step 16

Reaction 5: Expression of CHE
Outputs: Ma11_g01700
Takes place in: nucleoplasm
Inhibitors (-): Homologues of TOC1
Followed by: step 2

Reaction 6: conversion of active PHYA into inactive PHYA
Inputs: Ma08_g05980 (active)
Outputs: Ma08_g05980 (inactive)
Takes place in: cytosol
Followed by: step 8, step 7

Reaction 7: conversion of inactive PHYA into active PHYA
Inputs: Ma08_g05980 (inactive)
Outputs: Ma08_g05980 (active)
Takes place in: cytosol
Followed by: step 8, step 6

Reaction 8: translocation of PHYA from cytosol to nucleoplasm
Inputs: Ma08_g05980 [cytosol]
Outputs: Ma08_g05980 [nucleoplasm]

Reaction 9: conversion of active PHYB into inactive PHYB
Inputs: Ma03_g08280 (active)
Outputs: Ma03_g08280 (inactive)
Takes place in: cytosol
Activated by: Far-red light
Where:
  Far-red light = photon
Followed by: step 11, step 10

Reaction 10: conversion of inactive PHYB into active PHYB
Inputs: Ma03_g08280 (inactive)
Outputs: Ma03_g08280 (active)
Takes place in: cytosol
Activated by: Red light
Where:
  Red light = photon
Followed by: step 11, step 9

Reaction 11: translocation of PHYB from cytosol to nucleoplasm
Inputs: Ma03_g08280 [cytosol]
Outputs: Ma03_g08280 [nucleoplasm]

Reaction 12: Activation of CRY
Outputs: CRY
Takes place in: nucleoplasm
Activated by: Blue light
Where:
  CRY = any of Ma06_g03800, Homologues of CRY2
  Homologues of CRY2 = any of Ma05_g20910, Ma02_g01450
  Blue light = photon
Followed by: step 13

Reaction 13: Formation of COP1:SPA1 complex
Inputs: Homologues of COP1 + Homologues of SPA1
Outputs: COP1:SPA1
Takes place in: nucleoplasm
Inhibitors (-): CRY
Where:
  Homologues of COP1 = any of Ma03_g20940, Ma08_g18080
  Homologues of SPA1 = any of Ma08_g05600, Ma11_g10150, Ma01_g23500
  COP1:SPA1 = complex of Homologues of COP1, Homologues of SPA1
Followed by: step 14

Reaction 14: ubiquitin mediated degradation of HY5
Inputs: Homologues of Hy5
Takes place in: nucleoplasm
Inhibitors (-): COP1:SPA1
Where:
  Homologues of Hy5 = any of Ma09_g29200, Ma05_g05820, Ma07_g09800, Ma10_g26990, Ma06_g06920

Reaction 15: Stabilization of ZTL
Inputs: Homologues of ZTL + Homologues of OsGI
Outputs: ZTL:GI
Takes place in: nucleoplasm
Catalyst: Homologues of ZTL, blue light photoreceptor activity
Where:
  Homologues of ZTL = any of Ma03_g04990, Ma07_g15890
  ZTL:GI = complex of Homologues of ZTL, Homologues of OsGI
Followed by: step 16

Reaction 16: ubiquitin mediated degradation of TOC1
Inputs: Homologues of TOC1
Takes place in: nucleoplasm
Inhibitors (-): ZTL:GI

Reaction 17: ubiquitin mediated degradation of GI protein
Inputs: Homologues of OsGI
Takes place in: nucleoplasm
Inhibitors (-): COP1:ELF3
Where:
  COP1:ELF3 = complex of Homologues of COP1, Ghost homologue of ELF3

Reaction 18: Formation of FKF1:GI complex under blue light
Inputs: Ma07_g10990 + Homologues of OsGI
Outputs: FKF1:GI
Takes place in: nucleoplasm
Catalyst: Ma07_g10990, blue light photoreceptor activity
Where:
  FKF1:GI = complex of Ma07_g10990, Homologues of OsGI

Participating genes (38): Ma01_g01670, Ma01_g23500, Ma02_g01450, Ma02_g06530, Ma02_g12220, Ma03_g04990, Ma03_g08280, Ma03_g20940, Ma04_g18400, Ma04_g32940, Ma04_g36590, Ma05_g05820, Ma05_g16000, Ma05_g20910, Ma06_g03800, Ma06_g06920, Ma06_g36630, Ma07_g09610, Ma07_g09800, Ma07_g10990, Ma07_g15890, Ma08_g01820, Ma08_g05600, Ma08_g05980, Ma08_g15420, Ma08_g18080, Ma09_g04200, Ma09_g09220, Ma09_g19760, Ma09_g29200, Ma10_g05450, Ma10_g07450, Ma10_g07650, Ma10_g20950, Ma10_g26990, Ma10_g27250, Ma11_g01700, Ma11_g10150